One subsystem of AGORA2 Serratia rubidaea NCTC10848, a genome-scale metabolic model of Serratia rubidaea NCTC10848, version 2.01: 13 reactions and 12 genes.

- N6-(1,2-Dicarboxyethyl)-AMP <=> AMP + Fumarate in the cytosol. adenylsuccinate lyase (EC 4.3.2.2), encoded by DQN11_RS13675.
- (S)-2-[5-Amino-1-(5-phospho-D-ribosyl)imidazole-4-carboxamido]succinate <=> 5-Amino-1-(5-Phospho-D-ribosyl)imidazole-4-carboxamide + Fumarate in the cytosol. adenylosuccinate lyase (EC 4.3.2.2), encoded by DQN11_RS13675.
- 10-Formyltetrahydrofolate + 5-Amino-1-(5-Phospho-D-ribosyl)imidazole-4-carboxamide <=> 5-Formamido-1-(5-phospho-D-ribosyl)imidazole-4-carboxamide + 5,6,7,8-Tetrahydrofolate in the cytosol. Phosphoribosylaminoimidazolecarboxamide Formyltransferase (EC 2.1.2.3), encoded by DQN11_RS01400 and DQN11_RS01400.
- H2O + IMP <=> 5-Formamido-1-(5-phospho-D-ribosyl)imidazole-4-carboxamide in the cytosol. IMP Cyclohydrolase (EC 2.1.2.3, 3.5.4.10), encoded by DQN11_RS01400 and DQN11_RS01400.
- L-glutamine + H2O + 5-Phospho-alpha-D-ribose 1-diphosphate => L-glutamate + Diphosphate + 5-Phospho-beta-D-ribosylamine in the cytosol. Glutamine Phosphoribosyldiphosphate Amidotransferase (EC 2.4.2.14), encoded by DQN11_RS07120.
- ATP + Glycine + 5-Phospho-beta-D-ribosylamine => ADP + N1-(5-Phospho-D-ribosyl)glycinamide + H+ + phosphate in the cytosol. phosphoribosylglycinamide synthetase (EC 6.3.4.13), encoded by DQN11_RS01395.
- 10-Formyltetrahydrofolate + N1-(5-Phospho-D-ribosyl)glycinamide => N2-Formyl-N1-(5-phospho-D-ribosyl)glycinamide + H+ + 5,6,7,8-Tetrahydrofolate in the cytosol. phosphoribosylglycinamide formyltransferase, irreversible (EC 2.1.2.2), encoded by DQN11_RS06240.
- ATP + N2-Formyl-N1-(5-phospho-D-ribosyl)glycinamide + L-glutamine + H2O => ADP + 2-(Formamido)-N1-(5-phospho-D-ribosyl)acetamidine + L-glutamate + H+ + phosphate in the cytosol. Phosphoribosylformylglycinamidine Synthase (EC 6.3.5.3), encoded by unknown gene and DQN11_RS05675 and DQN11_RS05675.
- ATP + 2-(Formamido)-N1-(5-phospho-D-ribosyl)acetamidine => ADP + 5-amino-1-(5-phospho-D-ribosyl)imidazole + 2 H+ + phosphate in the cytosol. phosphoribosylaminoimidazole synthase (EC 6.3.3.1), encoded by DQN11_RS06245.
- 5-amino-1-(5-phospho-D-ribosyl)imidazole + ATP + Bicarbonate => 5-amino-1-(5-phospho-D-ribosyl)imidazole-4-carboxylate + ADP + H+ + phosphate in the cytosol. Phosphoribosylaminoimidazole carboxylase (EC 4.1.1.21), encoded by DQN11_RS17815 and DQN11_RS17820.
- 5-amino-1-(5-phospho-D-ribosyl)imidazole-4-carboxylate + L-aspartate + ATP => (S)-2-[5-Amino-1-(5-phospho-D-ribosyl)imidazole-4-carboxamido]succinate + ADP + H+ + phosphate in the cytosol. phosphoribosylaminoimidazolesuccinocarboxamide synthase (EC 6.3.2.6), encoded by DQN11_RS06305.
- ATP + Formate + N1-(5-Phospho-D-ribosyl)glycinamide => ADP + N2-Formyl-N1-(5-phospho-D-ribosyl)glycinamide + H+ + phosphate in the cytosol. GAR transformylase-T (EC 2.1.2.-), encoded by DQN11_RS09830.
- ATP + Inosine => ADP + H+ + IMP in the cytosol. Insosine Kinase (EC 2.7.1.73), encoded by DQN11_RS17900.

Genes: DQN11_RS13675, DQN11_RS01400, DQN11_RS17815, DQN11_RS17820, DQN11_RS06240, DQN11_RS09830, DQN11_RS07120, DQN11_RS17900, DQN11_RS01395, DQN11_RS06245, DQN11_RS06305, DQN11_RS05675

Subsystem: Purine synthesis